DNA damage response > DNA damage sensing and signalling > ATR pathway > 9-1-1 DNA damage sensor complex > component RAD1-LIKE
Oryza sativa Japonica Group, MapMan bin assignment (MapMan store resource 541)

Identifier: 14.1.2.1.2
Parent bin: DNA damage response > DNA damage sensing and signalling > ATR pathway > 9-1-1 DNA damage sensor complex

Genes assigned to this bin (1):
- LOC4340017 (uncharacterized LOC4340017)
